CoA synthesis in Photobacterium phosphoreum
Subsystem of Photobacterium_phosphoreum_S20_bc16_testmultiplegenomes (TheMEMOLab/SalmonMicrobialGenomeAtlas_SMGA), a genome-scale metabolic model of Photobacterium phosphoreum. It holds 11 reactions and 8 genes.

1. acyl-carrier protein synthase (ACPS1), EC 2.7.8.7
   apoprotein + Coenzyme A => acyl carrier protein + proton + adenosine 3,5-bismonophosphate(4-)  (cytosol)
   Genes: Photobacterium_phosphoreum_S20_bc16__testmultiplegenomes.RAST.CDS.2273

2. 3-methyl-2-oxobutanoate hydroxymethyltransferase (MOHMT), EC 2.1.2.11
   3-methyl-2-oxobutanoate + Water + 5,10-Methylenetetrahydrofolate => 2-Dehydropantoate + 5,6,7,8-Tetrahydrofolate  (cytosol)
   Genes: Photobacterium_phosphoreum_S20_bc16__testmultiplegenomes.RAST.CDS.2190

3. 2 dehydropantoate 2 reductase (DPRr)
   2-Dehydropantoate + proton + Nicotinamide adenine dinucleotide phosphate - reduced <=> Nicotinamide adenine dinucleotide phosphate + (R)-Pantoate  (cytosol)
   Genes: Photobacterium_phosphoreum_S20_bc16__testmultiplegenomes.RAST.CDS.1126

4. pantothenate synthase (PANTS), EC 6.3.2.1
   beta-alanine + ATP + (R)-Pantoate => AMP + proton + (R)-Pantothenate + Diphosphate  (cytosol)
   Genes: Photobacterium_phosphoreum_S20_bc16__testmultiplegenomes.RAST.CDS.2189

5. Pantothenate Kinase (PNTK), EC 2.7.1.33
   ATP + (R)-Pantothenate => D-4-Phosphopantothenate + ADP + proton  (cytosol)
   Genes: Photobacterium_phosphoreum_S20_bc16__testmultiplegenomes.RAST.CDS.1631

6. Phosphopantothenate-Cysteine Ligase (PPNCL3), EC 6.3.2, 6.3.2.5
   D-4-Phosphopantothenate + ATP + L-cysteine => N-((R)-4-Phosphopantothenoyl)-L-cysteine + AMP + proton + Diphosphate  (cytosol)
   Genes: Photobacterium_phosphoreum_S20_bc16__testmultiplegenomes.RAST.CDS.1931

7. Phosphopantothenoylcysteine Decarboxylase (PPCDC), EC 4.1.1.36
   N-((R)-4-Phosphopantothenoyl)-L-cysteine + proton => Carbon dioxide + Pantetheine 4-phosphate  (cytosol)
   Genes: Photobacterium_phosphoreum_S20_bc16__testmultiplegenomes.RAST.CDS.1931

8. Phosphopantetheine Adenylyltransferase (Ec 2.7.7.3) (PTPAT)
   ATP + proton + Pantetheine 4-phosphate => Dephospho-CoA + Diphosphate  (cytosol)
   Genes: Photobacterium_phosphoreum_S20_bc16__testmultiplegenomes.RAST.CDS.1938

9. Dephospho Coenzyme A Kinase (DPCOAK), EC 2.7.1.24
   ATP + Dephospho-CoA => ADP + Coenzyme A + proton  (cytosol)
   Genes: Photobacterium_phosphoreum_S20_bc16__testmultiplegenomes.RAST.CDS.2165

10. ATP:Pantothenate 4-Phosphotransferase (r0578)
   ATP + pantetheine <=> ADP + proton + Pantetheine 4-phosphate  (cytosol)
   Genes: Photobacterium_phosphoreum_S20_bc16__testmultiplegenomes.RAST.CDS.1631

11. (R)-4-Phosphopantothenate:L-Cysteine Ligase Ec:6.3.2.5 (r0671)
   D-4-Phosphopantothenate + CTP + L-cysteine => N-((R)-4-Phosphopantothenoyl)-L-cysteine + CMP + proton + Diphosphate  (cytosol)
   Genes: Photobacterium_phosphoreum_S20_bc16__testmultiplegenomes.RAST.CDS.1931